Aromatic Acid Breakdown in Nocardia otitidiscaviarum NBRC 14405
Subsystem of EMBL GEMs Nocardia otitidiscaviarum NBRC 14405, a genome-scale metabolic model of Nocardia otitidiscaviarum NBRC 14405. It holds 3 reactions and 2 genes.
The model file names no subsystems; reactions are grouped by the subsystem or pathway that their identifiers have in BiGG, VMH, KEGG or MetaCyc, so a group may be only a fragment of its pathway.

reaction | equation | compartment | EC | gene rule | PMID
HPA permease | H+ [periplasm] + 3 Hydroxyphenylacetic acid [periplasm] => H+ [cytosol] + 3 Hydroxyphenylacetic acid [cytosol] | several | - | WP_039816043.1 | -
HPA monooxygenase | H+ + NADH + O2 + 3 Hydroxyphenylacetic acid => H2O + NAD+ + 3-4-Dihydroxyphenylacetate | cytosol | 1.14.14.9 | - | -
Phenylacetic acid transport via outer membrane porin | Phenylacetic acid [extracellular space] <=> Phenylacetic acid [periplasm] | several | - | WP_039818944.1 | -

Genes: WP_039816043.1, WP_039818944.1